Organism: Shouchella lonarensis. Proteins placed by automatic annotation (unreviewed entries).

Sub-pathway: phosphatidylglycerol from CDP-diacylglycerol
Step 1 of 2: CDP-diacylglycerol--glycerol-3-phosphate 1-phosphatidyltransferase (EC 2.7.8.5). Genes: SAMN05421737_108159 (A0A1G6LL54)
  a CDP-1,2-diacyl-sn-glycerol + sn-glycerol 3-phosphate = a 1,2-diacyl-sn-glycero-3-phospho-(1'-sn-glycero-3'-phosphate) + CMP + H(+) [RHEA:12593]

Pathway: phosphatidylglycerol biosynthesis (phospholipid metabolism) in Shouchella lonarensis.
